A KEGG organism pathway
Organism: Aeromicrobium chenweiae (Prokaryotes > Bacteria > Actinomycetota > Aeromicrobium)
The steps and any description are KEGG's general ones. This genome's genes are matched to them by orthology.

## Genes
secD (C3E78_10350): protein translocase subunit SecD [K03072]
C3E78_10680: protein translocase subunit SecD [K12257]
C3E78_10345: protein translocase subunit SecF [K03074]
C3E78_15090: preprotein translocase subunit SecE [K03073]
C3E78_08235: preprotein translocase subunit SecG [K03075]
C3E78_14805: preprotein translocase subunit SecY [K03076]
yajC (C3E78_10355): preprotein translocase subunit YajC [K03210]
C3E78_18045: membrane protein insertase YidC [K03217]
C3E78_12780: preprotein translocase subunit SecA [K03070; EC 7.4.2.8]
C3E78_11750: signal recognition particle-docking protein FtsY [K03110]
C3E78_11730: signal recognition particle protein [K03106; EC 3.6.5.4]
C3E78_09355: twin-arginine translocase TatA/TatE family subunit [K03116]
tatB (C3E78_13825): twin-arginine translocase subunit TatB [K03117]
tatC (C3E78_09360): twin-arginine translocase subunit TatC [K03118]

The pathway described above: Bacterial secretion system - Aeromicrobium chenweiae
KEGG pathway aez03070
Class: Environmental Information Processing > Membrane transport

Gram-negative bacteria secrete a wide range of proteins whose functions include biogenesis of organelles, such as pilli and flagella, nutrient acquisition, virulence, and efflux of drugs and other toxins. Six distinct secretion systems have been shown to mediate protein export through the inner and outer membranes of Gram-negative bacteria. These pathways are highly conserved throughout the Gram-negative bacterial species. In Gram-positive bacteria, secreted proteins are commonly translocated across the single membrane by the Sec pathway or the two-arginine (Tat) pathway.
